Pathway: Chloroalkane and chloroalkene degradation - Francisella frigiditurris
KEGG pathway frc00625
Organism: Francisella frigiditurris (Prokaryotes > Bacteria > other Gammaproteobacteria > Francisella)
The steps and any description are KEGG's general ones. This genome's genes are matched to them by orthology.
Class: Metabolism > Xenobiotics biodegradation and metabolism

Reactions
- trans-3-Chloro-2-propene-1-ol => trans-3-Chloroallyl aldehyde. trans-3-Chloro-2-propene-1-ol + NAD+ <=> trans-3-Chloroallyl aldehyde + NADH + H+ (R05233, EC 1.1.1.1). Catalysed by S-(hydroxymethyl)glutathione dehydrogenase / alcohol dehydrogenase: KX01_1560.
- cis-3-Chloro-2-propene-1-ol => cis-3-Chloroallyl aldehyde. cis-3-Chloro-2-propene-1-ol + NAD+ <=> cis-3-Chloroallyl aldehyde + NADH + H+ (R05234, EC 1.1.1.1). Catalysed by S-(hydroxymethyl)glutathione dehydrogenase / alcohol dehydrogenase: KX01_1560.
